Central Metabolism in Thermotoga caldifontis AZM44c09
Subsystem of EMBL GEMs Thermotoga caldifontis AZM44c09, a genome-scale metabolic model of Thermotoga caldifontis AZM44c09. It holds 4 reactions and 7 genes.
The model file names no subsystems; reactions are grouped by the subsystem or pathway that their identifiers have in BiGG, VMH, KEGG or MetaCyc, so a group may be only a fragment of its pathway.

1. Isobutyryl-CoA mutase, EC 5.4.99.13
   Butanoyl-CoA ⇌ Isobutyryl-CoA  (cytosol)
   Genes: WP_041076931.1 and WP_041076933.1

2. Inositol 2-dehydrogenase, EC 1.1.1.18
   Myo-Inositol + NAD+ → H+ + NADH + 2-Inosose  (cytosol)
   Genes: WP_041076134.1 or WP_052463538.1

3. 3-oxoacid CoA-transferase (Succinyl-CoA: acetoacetate), EC 2.8.3.5
   Acetoacetate + Succinyl-CoA → Acetoacetyl-CoA + Succinate  (cytosol)
   Genes: WP_041077172.1 or WP_041077525.1

4. Pyruvate,phosphate dikinase., EC 2.7.9.1
   ATP + Phosphate + Pyruvate → AMP + H+ + Phosphoenolpyruvate + Diphosphate  (cytosol)
   Genes: WP_041077741.1